Heme O biosynthesis in Xylanibacillus composti

Class: Porphyrin-containing compound metabolism. Proteins placed by automatic annotation (unreviewed entries).

Sub-pathway: heme O from protoheme
Step 1 of 1: heme o synthase (EC 2.5.1.141). Genes: ctaB1 (XYCOK13_12590, A0A8J4M1U6)
  heme b + (2E,6E)-farnesyl diphosphate + H2O = Fe(II)-heme o + diphosphate [RHEA:28070]
